# Adrb3
Organism: Mus musculus (translated from human by orthology)
Evidence: text mining, prediction, high-throughput screens or automatic expansion of pathway diagrams; not curated as such by hand
Identifier: P25962
Protein name: Beta-3 adrenergic receptor

Text-mined or predicted regulation:
Transcription factors without a cited paper, each regulates transcription of Adrb3: Atf1, Creb1 [RegNetwork, TRED, DoRothEA confidence D]; Ctcf, Egr1, Esr1, Hnf4a, Runx1 [PAZAR, DoRothEA confidence D]; Mbd2 [ReMap, DoRothEA confidence D]; Stat1 [HOCOMOCO, PAZAR, DoRothEA confidence C]